Thiamine diphosphate biosynthesis in Fulvivirga imtechensis AK7

Class: Cofactor biosynthesis. Proteins placed by automatic annotation (unreviewed entries).

Sub-pathway: thiamine phosphate from 4-amino-2-methyl-5-diphosphomethylpyrimidine and 4-methyl-5-(2-phosphoethyl)-thiazole
Step 1 of 1: thiamine phosphate synthase (EC 2.5.1.3). Genes: thiE (C900_00692, L8JKY7)
  2-(2-carboxy-4-methylthiazol-5-yl)ethyl phosphate + 4-amino-2-methyl-5-(diphosphooxymethyl)pyrimidine + 2 H(+) = thiamine phosphate + CO2 + diphosphate [RHEA:47848]
  2-[(2R,5Z)-2-carboxy-4-methylthiazol-5(2H)-ylidene]ethyl phosphate + 4-amino-2-methyl-5-(diphosphooxymethyl)pyrimidine + 2 H(+) = thiamine phosphate + CO2 + diphosphate [RHEA:47844]
  4-methyl-5-(2-phosphooxyethyl)-thiazole + 4-amino-2-methyl-5-(diphosphooxymethyl)pyrimidine + H(+) = thiamine phosphate + diphosphate [RHEA:22328]

Sub-pathway: thiamine diphosphate from thiamine phosphate
Step 1 of 1: thiamine-phosphate kinase (EC 2.7.4.16). Genes: thiL (C900_04972, L8JKW5)
  thiamine phosphate + ATP = thiamine diphosphate + ADP [RHEA:15913]

Not placed at a step:
Member: phosphomethylpyrimidine synthase (EC 4.1.99.17). Genes: thiC (C900_00695, L8JL85)
  5-amino-1-(5-phospho-beta-D-ribosyl)imidazole + S-adenosyl-L-methionine = 4-amino-2-methyl-5-(phosphooxymethyl)pyrimidine + CO + 5'-deoxyadenosine + formate + L-methionine + 3 H(+) [RHEA:24840]
Member: thiazole synthase (EC 2.8.1.10). Genes: thiG (C900_00691, L8JIT5)
  [ThiS sulfur-carrier protein]-C-terminal-Gly-aminoethanethioate + 2-iminoacetate + 1-deoxy-D-xylulose 5-phosphate = [ThiS sulfur-carrier protein]-C-terminal Gly-Gly + 2-[(2R,5Z)-2-carboxy-4-methylthiazol-5(2H)-ylidene]ethyl phosphate + 2 H2O + H(+) [RHEA:26297]
